N(7)-methylguanine-tRNA biosynthesis in Nocardia uniformis

Class: tRNA modification. Proteins placed by automatic annotation (unreviewed entries).

Member: tRNA (guanine(46)-N(7))-methyltransferase (EC 2.1.1.33). Genes: trmB (HLB23_32000, A0A849C9M3)
  guanosine(46) in tRNA + S-adenosyl-L-methionine = N(7)-methylguanosine(46) in tRNA + S-adenosyl-L-homocysteine [RHEA:42708]
